Organism: Oryza alta
Source: MapMan bin assignment (PLAZA 5.0)

Arp2/3 polymerization initiation complex (19):
GWHGAZTO070975 GWHGAZTO048243 GWHGAZTO064474 GWHGAZTO073053 GWHGAZTO012397 GWHGAZTO056498 GWHGAZTO019351 GWHGAZTO027599 GWHGAZTO046568 GWHGAZTO069073 GWHGAZTO004167 GWHGAZTO030439 GWHGAZTO080113 GWHGAZTO093440 GWHGAZTO017353 GWHGAZTO094815 GWHGAZTO077454 GWHGAZTO004153 GWHGAZTO021436

SCAR/WAVE ARP2/3-activating complex (24):
GWHGAZTO077203, GWHGAZTO040683, GWHGAZTO040423, GWHGAZTO093173, GWHGAZTO036415, GWHGAZTO049615, GWHGAZTO000461, GWHGAZTO003345, GWHGAZTO022088, GWHGAZTO023578, GWHGAZTO053798, GWHGAZTO021558, GWHGAZTO003914, GWHGAZTO081328, GWHGAZTO005182, GWHGAZTO073181, GWHGAZTO054101, GWHGAZTO056259, GWHGAZTO055718, GWHGAZTO096195, GWHGAZTO085310, GWHGAZTO002005, GWHGAZTO057519, GWHGAZTO027322

Profilin nucleation protein (7):
GWHGAZTO008167, GWHGAZTO008166, GWHGAZTO060287, GWHGAZTO085844, GWHGAZTO060281, GWHGAZTO036959, GWHGAZTO040839

Fimbrin factor (6):
GWHGAZTO003044 GWHGAZTO019269 GWHGAZTO020463 GWHGAZTO055459 GWHGAZTO070872 GWHGAZTO072112

Villin factor (13):
GWHGAZTO024105, GWHGAZTO031289, GWHGAZTO032797, GWHGAZTO039930, GWHGAZTO039931, GWHGAZTO047341, GWHGAZTO074271, GWHGAZTO080988, GWHGAZTO080989, GWHGAZTO081827, GWHGAZTO081828, GWHGAZTO088706, GWHGAZTO094017

Formin filament elongation factor activities (32):
GWHGAZTO001045, GWHGAZTO006426, GWHGAZTO007344, GWHGAZTO007973, GWHGAZTO016660, GWHGAZTO020686, GWHGAZTO021233, GWHGAZTO022666, GWHGAZTO028491, GWHGAZTO029951, GWHGAZTO032336, GWHGAZTO044419, GWHGAZTO044852, GWHGAZTO047580, GWHGAZTO048602, GWHGAZTO052302, GWHGAZTO058762, GWHGAZTO059670, GWHGAZTO060406, GWHGAZTO068401, GWHGAZTO072319, GWHGAZTO072842, GWHGAZTO077592, GWHGAZTO078177, GWHGAZTO079635,
GWHGAZTO081400, GWHGAZTO091913, GWHGAZTO092340, GWHGAZTO092384, GWHGAZTO094242, GWHGAZTO095198, GWHGAZTO098713

Capping protein heterodimer (4):
GWHGAZTO090910, GWHGAZTO043318, GWHGAZTO024324, GWHGAZTO074458

Factor (20):
GWHGAZTO001460, GWHGAZTO009421, GWHGAZTO015996, GWHGAZTO019940, GWHGAZTO023030, GWHGAZTO026972, GWHGAZTO027361, GWHGAZTO027362, GWHGAZTO030839, GWHGAZTO032431, GWHGAZTO043837, GWHGAZTO061740, GWHGAZTO067797, GWHGAZTO071601, GWHGAZTO076845, GWHGAZTO077238, GWHGAZTO077239, GWHGAZTO080500, GWHGAZTO081486, GWHGAZTO091406

MapMan bin: Cytoskeleton organisation > microfilament network > actin polymerisation
Identifier: 20.2.2
Parent bin: Cytoskeleton organisation > microfilament network
Child terms with annotated genes: Cytoskeleton organisation > microfilament network > actin polymerisation > Arp2/3 actin polymerization initiation complex (19); Cytoskeleton organisation > microfilament network > actin polymerisation > SCAR/WAVE ARP2/3-activating complex (24); Cytoskeleton organisation > microfilament network > actin polymerisation > profilin actin nucleation protein (7); Cytoskeleton organisation > microfilament network > actin polymerisation > fimbrin actin-crosslinking factor (6); Cytoskeleton organisation > microfilament network > actin polymerisation > villin actin-crosslinking factor (13); Cytoskeleton organisation > microfilament network > actin polymerisation > formin actin filament elongation factor activities (32); Cytoskeleton organisation > microfilament network > actin polymerisation > actin capping protein heterodimer (4); Cytoskeleton organisation > microfilament network > actin polymerisation > actin-depolymerizing factor (ADF) (20)
